# Enterococcus faecium Efaecium_ER04526.3A

Carbohydrate-active enzymes of this genome, by CAZy family (locus or protein name [GenBank protein]).
Taxonomy ID: 1352
Lineage: cellular organisms; Bacteria; Bacillati; Bacillota; Bacilli; Lactobacillales; Enterococcaceae; Enterococcus
Glycoside Hydrolases (GH) in 52 proteins; GlycosylTransferases (GT) in 29 proteins; Polysaccharide Lyases (PL) in 1 proteins; Carbohydrate Esterases (CE) in 4 proteins; Auxiliary Activitys (AA) in 1 proteins; Carbohydrate-Binding Modules (CBM) in 8 proteins

GH1
  CO997_00624 (Gmud_2) [AUI32698.1]
  CO997_00614 (Bglh_3) [AUI32688.1]
  CO997_00588 (Bglc_1) [AUI32662.1]
  CO997_01032 (Gmud_3) [AUI33084.1]
  CO997_01911 (Bglh_4) [AUI33944.1]
  CO997_00376 (Bglh_1) [AUI32459.1]
  CO997_02237 (Bglc_2) [AUI34257.1]
  CO997_00330 (Gmud_1) [AUI32415.1]
  CO997_00034 (Lacg_1) [AUI32123.1]
  CO997_00379 (Bglh_2) [AUI32462.1]
GH2
  CO997_01562 (LacL) [AUI33606.1]
GH4
  CO997_01912 (LicH) [AUI33945.1]
  CO997_01003 (MalH) [AUI33055.1]
GH13
  CO997_02774 [AUI34755.1]
  CO997_01377 (Mall_2) [AUI33424.1]
  CO997_00458 (TreA) [AUI32535.1]
  CO997_00375 (Mall_1) [AUI32458.1]
GH23
  CO997_00271 (IaP) [AUI32356.1]
  CO997_02678 (PgdS) [AUI34659.1]
  CO997_01052 (fragment) [AUI33104.1]
GH28
  CO997_02448 (Pgl_2) [AUI34461.1]
  CO997_02442 (PehX) [AUI34455.1]
GH32
  CO997_02932 (ScrB) [AUI34897.1]
  CO997_03019 (SacA) [AUI34978.1]
GH36
  CO997_01563 (RafA) [AUI33607.1]
GH38
  CO997_02467 (MngB) [AUI34480.1]
GH43
  CO997_02295 [AUI34314.1]
GH43+CBM91
  CO997_02444 (XynB) [AUI34457.1]
GH51
  CO997_02296 (Abfa_1) [AUI34315.1]
  CO997_02301 (Abfa_2) [AUI34320.1]
GH53+CBM61
  CO997_00037 (GanB) [AUI32126.1]
GH65
  CO997_00419 (MalP) [AUI32498.1]
  CO997_02767 (KojP) [AUI34748.1]
GH73
  CO997_01164 (LytG) [AUI33215.1]
  CO997_02880 [AUI34849.1]
  CO997_02683 [AUI34664.1]
  CO997_02631 [AUI34614.1]
  CO997_00450 [AUI32527.1]
GH73+CBM50
  CO997_01285 [AUI33334.1]
GH73+CBM50+CBM50+CBM50+CBM50+CBM50+CBM50
  CO997_02496 [AUI34509.1]
GH78
  CO997_01350 [AUI33399.1]
GH85
  CO997_00200 (fragment) [AUI32289.1]
GH88
  CO997_02061 (Ugl_1) [AUI34088.1]
  CO997_02063 (Ugl_2) [AUI34090.1]
GH92
  CO997_02470 [AUI34483.1]
GH105
  CO997_02449 (YteR) [AUI34462.1]
GH125
  CO997_02468 [AUI34481.1]
GH154
  CO997_02062 [AUI34089.1]
GH170
  CO997_00644 [AUI32718.1]
  CO997_01268 [AUI33317.1]
GH172
  CO997_00693 [AUI32767.1]
GT1
  CO997_01007 [AUI33059.1]
  CO997_01885 (fragment) [AUI33918.1]
  CO997_01886 (fragment) [AUI33919.1]
GT2
  CO997_00896 (Epsj_1) [AUI32967.1]
  CO997_00250 [AUI32335.1]
  CO997_00897 (Epsh_2) [AUI32968.1]
  CO997_00563 [AUI32637.1]
  CO997_01883 (Epsj_2) [AUI33916.1]
  CO997_00876 (WbbL) [AUI32947.1]
  CO997_00398 (PgaC) [AUI32479.1]
  CO997_00895 (WbbD) [AUI32966.1]
  CO997_00878 (Epsh_1) [AUI32949.1]
GT2+GT2
  CO997_00893 (KfoC) [AUI32964.1]
GT4
  CO997_00935 (DgS) [AUI33006.1]
  CO997_01879 (PglH) [AUI33912.1]
  CO997_01884 [AUI33917.1]
  CO997_00936 (MgS) [AUI33007.1]
GT8
  CO997_01461 (Gspa_1) [AUI33506.1]
  CO997_01462 (Gspa_2) [AUI33507.1]
GT28
  CO997_00782 (MurG) [AUI32855.1]
GT32
  CO997_01880 (SetA) [AUI33913.1]
GT51
  CO997_01295 (Pona_1) [AUI33344.1]
  CO997_01923 (Pona_2) [AUI33954.1]
  CO997_02464 (PbpF) [AUI34477.1]
GT119
  CO997_01204 (Ftsw_1) [AUI33255.1]
  CO997_01425 (Ftsw_2) [AUI33470.1]
  CO997_00568 (Roda_1) [AUI32642.1]
  CO997_03047 (Roda_2) [AUI35006.1]
GTnc
  CO997_00877 [AUI32948.1]
PL9
  CO997_00548 (PelX) [AUI32622.1]
CE4
  CO997_01997 (PgdA) [AUI34025.1]
CE8
  CO997_02446 (PemA) (fragment) [AUI34459.1]
CE9
  CO997_01151 (NagA) [AUI33202.1]
CE12
  CO997_02460 (RhgT) [AUI34473.1]
AA10
  CO997_00921 (GbpA) [AUI32992.1]
CBM34+GH13
  CO997_01406 (BbmA) [AUI33453.1]
CBM50
  CO997_01232 [AUI33282.1]
  CO997_00508 [AUI32582.1]
  CO997_01137 [AUI33189.1]